Organism: Oryza sativa ssp. japonica
Source: MapMan bin assignment (PLAZA 5.0)

Genes assigned to this bin (6):
LOC107276477 LOC4331825 LOC4333615 LOC4348706 LOC4349770 LOC4352835

MapMan bin: Solute transport > carrier-mediated transport > CDF superfamily > CaCA family > cation:calcium cation exchanger (CCX)
Identifier: 24.2.9.1.2
Parent bin: Solute transport > carrier-mediated transport > CDF superfamily > CaCA family
